# Nonribosomal peptide structures - Bombilactobacillus bombi
KEGG pathway lbm01054
Organism: Bombilactobacillus bombi (Prokaryotes > Bacteria > Bacilli > Bombilactobacillus)
The steps and any description are KEGG's general ones. This genome's genes are matched to them by orthology.
Only part of this genome's gene assignments is listed here.
Class: Metabolism > Metabolism of terpenoids and polyketides

Genes:
  DS830_06690: amino acid racemase [K01779; EC 5.1.1.13]
